A KEGG organism pathway
Organism: Candidatus Moranella endobia PCIT (Prokaryotes > Bacteria > Enterobacteria > Moranella)
Projected from a reference pathway through KEGG orthologs, so not all of it need apply to this organism.
Only part of this genome's gene assignments is listed here.

## Reactions
  L-Tyrosine => L-Tyrosyl-tRNA(Tyr). ATP + L-Tyrosine + tRNA(Tyr) <=> AMP + Diphosphate + L-Tyrosyl-tRNA(Tyr) (R02918, EC 6.1.1.1). Catalysed by tyrosyl-tRNA synthetase: tyrS (MEPCIT_425).
  L-Alanine => L-Alanyl-tRNA. ATP + L-Alanine + tRNA(Ala) <=> AMP + Diphosphate + L-Alanyl-tRNA (R03038, EC 6.1.1.7). Catalysed by alanyl-tRNA synthetase: alaS (MEPCIT_174).
  L-Arginine => L-Arginyl-tRNA(Arg). ATP + L-Arginine + tRNA(Arg) <=> AMP + Diphosphate + L-Arginyl-tRNA(Arg) (R03646, EC 6.1.1.19). Catalysed by arginyl-tRNA synthetase: argS (MEPCIT_292).
  L-Asparagine => L-Asparaginyl-tRNA(Asn). ATP + L-Asparagine + tRNA(Asn) <=> AMP + Diphosphate + L-Asparaginyl-tRNA(Asn) (R03648, EC 6.1.1.22). Catalysed by asparaginyl-tRNA synthetase: asnS (MEPCIT_176).
  L-Cysteine => L-Cysteinyl-tRNA(Cys). ATP + L-Cysteine + tRNA(Cys) <=> AMP + Diphosphate + L-Cysteinyl-tRNA(Cys) (R03650, EC 6.1.1.16). Catalysed by cysteinyl-tRNA synthetase: cysS (MEPCIT_031).
  L-Glutamine => Glutaminyl-tRNA. ATP + L-Glutamine + tRNA(Gln) <=> AMP + Diphosphate + Glutaminyl-tRNA (R03652, EC 6.1.1.18). Catalysed by glutaminyl-tRNA synthetase: glnS (MEPCIT_420).
  Glycine => Glycyl-tRNA(Gly). ATP + Glycine + tRNA(Gly) <=> AMP + Diphosphate + Glycyl-tRNA(Gly) (R03654, EC 6.1.1.14). Catalysed by glycyl-tRNA synthetase alpha chain: glyQ (MEPCIT_207); glycyl-tRNA synthetase beta chain: glyS (MEPCIT_208).
  L-Histidine => L-Histidyl-tRNA(His). ATP + L-Histidine + tRNA(His) <=> AMP + Diphosphate + L-Histidyl-tRNA(His) (R03655, EC 6.1.1.21). Catalysed by histidyl-tRNA synthetase: hisS (MEPCIT_184).
  L-Isoleucine => L-Isoleucyl-tRNA(Ile). ATP + L-Isoleucine + tRNA(Ile) <=> AMP + Diphosphate + L-Isoleucyl-tRNA(Ile) (R03656, EC 6.1.1.5). Catalysed by isoleucyl-tRNA synthetase: ileS (MEPCIT_082).
  L-Leucine => L-Leucyl-tRNA. ATP + L-Leucine + tRNA(Leu) <=> AMP + Diphosphate + L-Leucyl-tRNA (R03657, EC 6.1.1.4). Catalysed by leucyl-tRNA synthetase: leuS (MEPCIT_135).
  L-Lysine => L-Lysyl-tRNA. ATP + L-Lysine + tRNA(Lys) <=> AMP + Diphosphate + L-Lysyl-tRNA (R03658, EC 6.1.1.6). Catalysed by lysyl-tRNA synthetase, class II: lysS (MEPCIT_358).
  L-Methionine => L-Methionyl-tRNA. ATP + L-Methionine + tRNA(Met) <=> AMP + Diphosphate + L-Methionyl-tRNA (R03659, EC 6.1.1.10). Catalysed by methionyl-tRNA synthetase: metG (MEPCIT_350).
  L-Methionyl-tRNA + 10-Formyltetrahydrofolate <=> Tetrahydrofolate + N-Formylmethionyl-tRNA (R03940, EC 2.1.2.9). Catalysed by methionyl-tRNA formyltransferase: fmt (MEPCIT_348).
  L-Phenylalanine => L-Phenylalanyl-tRNA(Phe). ATP + L-Phenylalanine + tRNA(Phe) <=> AMP + Diphosphate + L-Phenylalanyl-tRNA(Phe) (R03660, EC 6.1.1.20). Catalysed by phenylalanyl-tRNA synthetase alpha chain: pheS (MEPCIT_239); phenylalanyl-tRNA synthetase beta chain: pheT (MEPCIT_238).
  L-Proline => L-Prolyl-tRNA(Pro). ATP + L-Proline + tRNA(Pro) <=> AMP + Diphosphate + L-Prolyl-tRNA(Pro) (R03661, EC 6.1.1.15). Catalysed by prolyl-tRNA synthetase: proS (MEPCIT_288).
  L-Serine => L-Seryl-tRNA(Ser). ATP + L-Serine + tRNA(Ser) <=> AMP + Diphosphate + L-Seryl-tRNA(Ser) (R03662, EC 6.1.1.11). Catalysed by seryl-tRNA synthetase: serS (MEPCIT_077).
  L-Threonine => L-Threonyl-tRNA(Thr). ATP + L-Threonine + tRNA(Thr) <=> AMP + Diphosphate + L-Threonyl-tRNA(Thr) (R03663, EC 6.1.1.3). Catalysed by threonyl-tRNA synthetase: thrS (MEPCIT_243).
  L-Tryptophan => L-Tryptophanyl-tRNA(Trp). ATP + L-Tryptophan + tRNA(Trp) <=> AMP + Diphosphate + L-Tryptophanyl-tRNA(Trp) (R03664, EC 6.1.1.2). Catalysed by tryptophanyl-tRNA synthetase: trpS (MEPCIT_051).
  L-Valine => L-Valyl-tRNA(Val). ATP + L-Valine + tRNA(Val) <=> AMP + Diphosphate + L-Valyl-tRNA(Val) (R03665, EC 6.1.1.9). Catalysed by valyl-tRNA synthetase: valS (MEPCIT_446).
  L-Aspartate => L-Aspartyl-tRNA(Asp). tRNA(Asp) + L-Aspartate + ATP <=> L-Aspartyl-tRNA(Asp) + Diphosphate + AMP (R05577, EC 6.1.1.12). Catalysed by aspartyl-tRNA synthetase: aspS (MEPCIT_126).
  L-Glutamate => L-Glutamyl-tRNA(Glu). tRNA(Glu) + L-Glutamate + ATP <=> L-Glutamyl-tRNA(Glu) + Diphosphate + AMP (R05578, EC 6.1.1.17). Catalysed by glutamyl-tRNA synthetase: gltX (MEPCIT_340).
  L-Serine => L-Seryl-tRNA(Sec). ATP + L-Serine + tRNA(Sec) <=> AMP + Diphosphate + L-Seryl-tRNA(Sec) (R08218, EC 6.1.1.11). Catalysed by seryl-tRNA synthetase: serS.

## Other genes on the map
  trnA (MEPCIT_009): tRNA Ala [K14218]
  trnA (MEPCIT_339): tRNA Ala [K14218]
  trnR (MEPCIT_029): tRNA Arg [K14219]
  trnR (MEPCIT_043): tRNA Arg [K14219]
  trnR (MEPCIT_142): tRNA Arg [K14219]
  trnR (MEPCIT_351): tRNA Arg [K14219]
  trnX (MEPCIT_427): tRNA Asn [K14220]
  trnD (MEPCIT_006): tRNA Asp [K14221]
  trnD (MEPCIT_260): tRNA Asp [K14221]
  trnC (MEPCIT_206): tRNA Cys [K14222]
  trnQ (MEPCIT_285): tRNA Gln [K14223]
  trnQ (MEPCIT_287): tRNA Gln [K14223]
  trnE (MEPCIT_257): tRNA Glu [K14224]
  trnG (MEPCIT_183): tRNA Gly [K14225]
  trnG (MEPCIT_440): tRNA Gly [K14225]
  trnH (MEPCIT_044): tRNA His [K14226]
  trnI (MEPCIT_010): tRNA Ile [K14227]
  trnL (MEPCIT_045): tRNA Leu [K14228]
  trnL (MEPCIT_205): tRNA Leu [K14228]
  trnL (MEPCIT_212): tRNA Leu [K14228]
  trnL (MEPCIT_284): tRNA Leu [K14228]
  trnL (MEPCIT_303): tRNA Leu [K14228]
  trnK (MEPCIT_342): tRNA Lys [K14229]
  trnM (MEPCIT_229): tRNA Met [K14230]
  trnM (MEPCIT_286): tRNA Met [K14230]
  trnM (MEPCIT_304): tRNA Met [K14230]
  trnP (MEPCIT_423): tRNA Phe [K14231]
  trnP (MEPCIT_046): tRNA Pro [K14232]
  trnP (MEPCIT_189): tRNA Pro [K14232]
  trnP (MEPCIT_245): tRNA Pro [K14232]
  trnS (MEPCIT_132): tRNA Ser [K14233]
  trnS (MEPCIT_143): tRNA Ser [K14233]
  trnS (MEPCIT_360): tRNA Ser [K14233]
  trnS (MEPCIT_426): tRNA Ser [K14233]
  trnT (MEPCIT_020): tRNA Thr [K14234]
  trnT (MEPCIT_439): tRNA Thr [K14234]
  trnT (MEPCIT_442): tRNA Thr [K14234]
  trnW (MEPCIT_169): tRNA Trp [K14235]
  trnY (MEPCIT_441): tRNA Tyr [K14236]
  trnV (MEPCIT_107): tRNA Val [K14237]
  trnV (MEPCIT_341): tRNA Val [K14237]

Name of this pathway: Aminoacyl-tRNA biosynthesis - Candidatus Moranella endobia PCIT
KEGG pathway men00970
Class: Genetic Information Processing > Translation
